Glycine, serine and threonine metabolism in unclassified Bacteroides (metagenomic species pangenome msp_0721)
Subsystem of Gut microbiome atlas model msp_0721, a genome-scale metabolic model of unclassified Bacteroides (metagenomic species pangenome msp_0721). It holds 25 reactions.
The model file names no subsystems; reactions are grouped by the subsystem or pathway that their identifiers have in BiGG, VMH, KEGG or MetaCyc, so a group may be only a fragment of its pathway.

reaction | equation | compartment | EC | gene rule | PMID
rxn00274: Succinyl-CoA:glycine C-succinyl-transferase(decarboxylating) | CoA + L-2-Amino-acetoacetate => Acetyl-CoA + Glycine | cytosol | 2.3.1.29, 2.3.1.37 | - | -
rxn00404: L-Arginine:glycine amidinotransferase | Glycine + L-Arginine <=> Ornithine + Glycocyamine | cytosol | 2.1.4.1 | - | -
rxn00424: L-Serine:glyoxylate aminotransferase | Glyoxalate + L-Serine <=> Glycine + Hydroxypyruvate | cytosol | 2.6.1.45 | - | -
rxn00541: L-Threonine acetaldehyde-lyase | Glycine + Acetaldehyde => L-Threonine | cytosol | 4.1.2.5 | - | -
rxn00737: L-threonine ammonia-lyase | L-Threonine => NH3 + 2-Oxobutyrate | cytosol | 4.3.1.19 | - | -
rxn00692: 5,10-Methylenetetrahydrofolate:glycine hydroxymethyltransferase | H2O + Glycine + 5-10-Methylenetetrahydrofolate <=> L-Serine + Tetrahydrofolate | cytosol | 2.1.2.1 | - | -
rxn00165: L-serine ammonia-lyase | L-Serine => NH3 + Pyruvate | cytosol | 4.2.1.13, 4.3.1.15, 4.3.1.17, 4.3.1.19 | - | -
rxn00422: L-Serine:pyruvate aminotransferase | Pyruvate + L-Serine <=> L-Alanine + Hydroxypyruvate | cytosol | 2.6.1.51 | - | -
rxn01964: L-Serine hydro-lyase (adding indoleglycerol-phosphate) | L-Serine + Indoleglycerol phosphate => H2O + L-Tryptophan + Glyceraldehyde3-phosphate | cytosol | 4.2.1.20 | - | -
rxn06044: CDPdiacylglycerol:L-serine 3-O-phosphatidyltransferase | L-Serine + CDP-diacylglycerol => CMP + H+ + ps_BS | cytosol | 2.7.8.8 | - | -
rxn06600: S-aminomethyldihydrolipoylprotein:(6S)-tetrahydrofolate | Tetrahydrofolate + S-Aminomethyldihydrolipoylprotein <=> NH3 + 5-10-Methylenetetrahydrofolate + Dihydrolipolprotein | cytosol | 2.1.2.10 | - | -
rxn06493: dihydrolipoylprotein:NAD+ oxidoreductase | NAD + Dihydrolipolprotein <=> NADH + H+ + Lipoylprotein | cytosol | 1.8.1.4 | - | -
rxn06377: glycine:lipoylprotein oxidoreductase (decarboxylating and | Glycine + H+ + Lipoylprotein => CO2 + S-Aminomethyldihydrolipoylprotein | cytosol | 1.4.4.2 | - | -
rxn00337: ATP:L-aspartate 4-phosphotransferase | ATP + L-Aspartate + H+ <=> ADP + 4-Phospho-L-aspartate | cytosol | 2.7.2.4 | - | -
rxn01643: L-Aspartate-4-semialdehyde:NADP+ oxidoreductase (phosphorylating) | NADP + Phosphate + L-Aspartate4-semialdehyde <=> NADPH + 4-Phospho-L-aspartate | cytosol | 1.2.1.11 | - | -
rxn00420: L-O-Phosphoserine phosphohydrolase | H2O + phosphoserine => Phosphate + L-Serine + H+ | cytosol | 3.1.3.3 | - | -
rxn01068: L-Threonine:NAD+ oxidoreductase | NADH + H+ + L-2-Amino-acetoacetate => NAD + L-Threonine | cytosol | 1.1.1.103 | - | -
rxn01069: O-Phospho-L-homoserine phospho-lyase (adding water) | H2O + O-Phospho-L-homoserine => Phosphate + H+ + L-Threonine | cytosol | 4.2.3.1, 4.2.99.2 | - | -
rxn01301: L-Homoserine:NAD+ oxidoreductase | NADH + H+ + L-Aspartate4-semialdehyde => NAD + L-Homoserine | cytosol | 1.1.1.3 | - | -
rxn01302: L-Homoserine:NADP+ oxidoreductase | NADPH + H+ + L-Aspartate4-semialdehyde => NADP + L-Homoserine | cytosol | 1.1.1.3 | - | -
rxn04142: L-Allothreonine acetaldehyde-lyase | L-Allothreonine => Glycine + Acetaldehyde | cytosol | 4.1.2.5 | - | -
rxn01101: 3-Phospho-D-glycerate:NAD+ 2-oxidoreductase | NADH + H+ + 3-Phosphonooxypyruvate => NAD + 3-Phosphoglycerate | cytosol | 1.1.1.95 | - | -
rxn02914: 3-Phosphoserine:2-oxoglutarate aminotransferase | 2-Oxoglutarate + phosphoserine <=> L-Glutamate + 3-Phosphonooxypyruvate | cytosol | 2.6.1.52 | - | -
rxn04786: L-2,4-diaminobutyrate:2-oxoglutarate 4-aminotransferase | L-Glutamate + L-Aspartate4-semialdehyde <=> 2-Oxoglutarate + L-2,4-Diaminobutyrate | cytosol | 2.6.1.76 | - | -
rxn07465: L-2,4-diaminobutanoate carboxy-lyase | H+ + L-2,4-Diaminobutyrate => CO2 + 1,3-Propanediamine | cytosol | 4.1.1.86 | - | -